beta-Alanine metabolism - Syntrophus buswellii
KEGG pathway sbus00410
Organism: Syntrophus buswellii (Prokaryotes > Bacteria > Thermodesulfobacteriota > Syntrophus)
Derived from the reference map by orthology, which does not show that the pathway is active here.
Only part of this genome's gene assignments is listed here.
Class: Metabolism > Metabolism of other amino acids

Reactions:
- beta-Alanine => Pantothenate. ATP + (R)-Pantoate + beta-Alanine <=> AMP + Diphosphate + Pantothenate (R02473, EC 6.3.2.1). Catalysed by pantoate--beta-alanine ligase: panC (ACJ77P_07160).
- L-Aspartate => beta-Alanine. L-Aspartate <=> beta-Alanine + CO2 (R00489, EC 4.1.1.11). Catalysed by aspartate 1-decarboxylase: panD (ACJ77P_07165).
